BBS2: predicted functional interactions
Reactome functional interaction network. Organism: Homo sapiens.

- BBS2 has a predicted functional interaction (classifier score) with CEP290 (0.90), PAX2 (0.91), PCM1 (0.91).